A KEGG organism pathway
Organism: Carnobacterium maltaromaticum (Prokaryotes > Bacteria > Bacilli > Carnobacterium)
The steps and any description are KEGG's general ones. This genome's genes are matched to them by orthology.

Reaction sequence 1
Step 1: UDP-glucose <=> UDP-alpha-D-galactose (R00291, EC 5.1.3.2). Catalysed by UDP-glucose 4-epimerase: galE (BN424_18), galE (BN424_2768), galE (BN424_3058).
Step 2: UDP-alpha-D-galactose <=> UDP-alpha-D-galactofuranose (R00505, EC 5.4.99.9). Catalysed by UDP-galactopyranose mutase: glf (BN424_3373).

Further reactions
D-Tagatose 6-phosphate <=> D-Tagatose 1,6-bisphosphate. D-Tagatose 6-phosphate + ATP <=> D-Tagatose 1,6-bisphosphate + ADP (R03236, EC 2.7.1.11, 2.7.1.144). Catalysed by 6-phosphofructokinase 1: pfkA (BN424_1516); tagatose 6-phosphate kinase: pfkB (BN424_2491).
D-Tagatose 1,6-bisphosphate <=> Glycerone phosphate + D-Glyceraldehyde 3-phosphate (R01069, EC 4.1.2.40). Catalysed by tagatose 1,6-diphosphate aldolase: lacD (BN424_2490), lacD (BN424_811).
D-Tagatose 6-phosphate <=> D-Tagatose 1,6-bisphosphate. CTP + D-Tagatose 6-phosphate <=> CDP + D-Tagatose 1,6-bisphosphate (R03237, EC 2.7.1.11). Catalysed by 6-phosphofructokinase 1: pfkA.
D-Tagatose 6-phosphate <=> D-Tagatose 1,6-bisphosphate. UTP + D-Tagatose 6-phosphate <=> UDP + D-Tagatose 1,6-bisphosphate (R03238, EC 2.7.1.11). Catalysed by 6-phosphofructokinase 1: pfkA.
D-Tagatose 6-phosphate <=> D-Tagatose 1,6-bisphosphate. ITP + D-Tagatose 6-phosphate <=> IDP + D-Tagatose 1,6-bisphosphate (R03239, EC 2.7.1.11). Catalysed by 6-phosphofructokinase 1: pfkA.
alpha-D-Glucose <=> alpha-D-Glucose 6-phosphate. ATP + alpha-D-Glucose <=> ADP + alpha-D-Glucose 6-phosphate (R01786, EC 2.7.1.2). Catalysed by glucokinase: glk (BN424_2047).
Sucrose => D-Glucose + D-Fructose. Sucrose + H2O <=> D-Fructose + D-Glucose (R00801, EC 3.2.1.20, 3.2.1.26). Catalysed by alpha-glucosidase: malL (BN424_2546); beta-fructofuranosidase: scrB2 (BN424_3568), scrB (BN424_503).
Raffinose => Melibiose. Raffinose + H2O <=> Melibiose + D-Fructose (R02410, EC 3.2.1.26). Catalysed by beta-fructofuranosidase: scrB2, scrB.
Stachyose => D-Gal alpha 1->6D-Gal alpha 1->6D-Glucose. Stachyose + H2O <=> D-Gal alpha 1->6D-Gal alpha 1->6D-Glucose + D-Fructose (R03635, EC 3.2.1.26). Catalysed by beta-fructofuranosidase: scrB2, scrB.
D-Glucose 1-phosphate <=> UDP-glucose. UTP + D-Glucose 1-phosphate <=> Diphosphate + UDP-glucose (R00289, EC 2.7.7.9). Catalysed by UTP--glucose-1-phosphate uridylyltransferase: galU (BN424_2568), galU (BN424_2707).
D-Glucose 1-phosphate <=> alpha-D-Glucose 6-phosphate (R00959, EC 5.4.2.2). Catalysed by phosphoglucomutase: pgcA (BN424_2704).
N-Acetyl-D-galactosamine => N-Acetyl-D-galactosamine 6-phosphate. N-Acetyl-D-galactosamine + Protein N(pi)-phospho-L-histidine <=> N-Acetyl-D-galactosamine 6-phosphate + Protein histidine (R08366, EC 2.7.1.-). Catalysed by N-acetylgalactosamine PTS system EIIA component: BN424_2498; N-acetylgalactosamine PTS system EIIB component: agaB (BN424_2496); N-acetylgalactosamine PTS system EIIC component: agaC (BN424_2494); N-acetylgalactosamine PTS system EIID component: agaD (BN424_2493).
D-Galactosamine 6-phosphate => D-Tagatose 6-phosphate. D-Galactosamine 6-phosphate + H2O <=> D-Tagatose 6-phosphate + Ammonia (R08365, EC 3.5.99.-). Catalysed by D-galactosamine 6-phosphate deaminase/isomerase: agaS (BN424_2497).
D-Galactosamine => D-Galactosamine 6-phosphate. D-Galactosamine + Protein N(pi)-phospho-L-histidine <=> D-Galactosamine 6-phosphate + Protein histidine (R08367, EC 2.7.1.-). Catalysed by N-acetylgalactosamine PTS system EIIA component: BN424_2498.

This pathway is Galactose metabolism - Carnobacterium maltaromaticum.
KEGG pathway cml00052
Class: Metabolism > Carbohydrate metabolism

Modules complete in this genome
UDP-Galf biosynthesis, UDP-Glc => UDP-Galf (M01004)
